Organism: Cicer arietinum
Source: PlantRegMap
Method: promoter motif matches that lie in conserved elements or pass the FunTFBS conservation filter

Targets with a functional binding site (FunTFBS) (66):
LOC101488265, LOC101488621, LOC101489193, LOC101490139, LOC101490215, LOC101490730, LOC101490765, LOC101492180, LOC101492573, LOC101492626, LOC101492707, LOC101492882, LOC101493406, LOC101493675, LOC101494456, LOC101494731, LOC101495788, LOC101496094, LOC101496450, LOC101497037, LOC101497638, LOC101497666, LOC101498035, LOC101498078, LOC101499883,
LOC101500032, LOC101500796, LOC101501132, LOC101502085, LOC101502158, LOC101502497, LOC101503444, LOC101503746, LOC101504276, LOC101504344, LOC101504639, LOC101505311, LOC101505413, LOC101505628, LOC101506059, LOC101506203, LOC101506546, LOC101507060, LOC101507438, LOC101509049, LOC101509273, LOC101509325, LOC101509788, LOC101511166, LOC101511755,
LOC101512288, LOC101513164, LOC101513189, LOC101513339, LOC101514011, LOC101514725, LOC101514864, LOC101515208, LOC101515261, LOC105851254, LOC105852180, LOC105852294, LOC105852305, LOC105852309, LOC105853069, TRNAK-UUU

Targets with a motif in a conserved element (284):
LOC101502534, LOC101510416, LOC101498677, LOC101488351, LOC101514575, LOC101513866, LOC101492979, LOC101497269, LOC101507909, LOC101505225, LOC101515310, LOC101495420, LOC101499040, LOC101489189, LOC101494794, LOC101509449, LOC101491279, LOC101493737, TRNAV-AAC, LOC101509338, LOC101512075, LOC101510772, LOC105851696, LOC101501795, LOC101496241,
LOC101510934, LOC101494313, LOC101495136, LOC101502896, LOC101492692, LOC101490399, LOC101488321, LOC101493494, LOC101488713, LOC101509951, LOC105851145, LOC101489733, LOC101503142, LOC101504405, LOC101493340, LOC105852838, LOC101499987, LOC101495204, LOC101510142, LOC101490189, LOC101497236, LOC101501663, LOC101510453, LOC101496567, LOC101490811,
LOC101496260, LOC101492944, LOC101497886, LOC101498299, LOC101508816, LOC101493207, LOC101507719, LOC101503256, LOC101505470, LOC101496875, LOC101492251, LOC105851407, LOC101502936, LOC101503386, LOC101490039, LOC101507381, LOC101502312, psbC, LOC101505234, LOC101503383, LOC101510059, LOC101495346, LOC105852666, LOC101503928, LOC101510757,
LOC101508710, LOC101512092, LOC101515391, LOC101500127, LOC101494664, LOC101504494, LOC101497422, LOC101494862, LOC101512129, LOC101508527, LOC101501834, LOC101509341, LOC101510958, LOC101502242, LOC101496365, LOC105851060, LOC101514900, LOC101501581, LOC101505248, LOC101507685, LOC101514793, TRNAM-CAU, LOC105852837, LOC101493674, LOC101503140,
LOC101496989, LOC101508426, LOC101491856, LOC101512965, LOC101492079, LOC101504748, LOC105851187, LOC101502541, LOC101512189, LOC101503411, LOC101515063, LOC101503778, LOC101503102, LOC101506676, LOC101513213, LOC101505220, LOC101495834, LOC105852843, LOC101490237, LOC101492649, LOC105851522, LOC101494865, LOC105852854, LOC101515761, LOC101490361,
LOC101511239, LOC101496193, LOC101505193, LOC101494174, LOC101499081, LOC101498188, TRNAP-CGG, LOC101514667, LOC101502477, LOC101508025, trnR-ACG, LOC101498969, LOC105852994, LOC101499838, LOC101503626, LOC101511226, LOC101513217, LOC101490289, LOC101509720, LOC101495778, LOC105851834, LOC101506965, LOC101499896, LOC101491655, LOC101513061,
LOC101508361, LOC101510201, LOC101503895, LOC101494945, LOC101494315, TRNAY-GUA, LOC101501021, LOC101495466, LOC101504196, LOC101495215, LOC105852355, LOC101504786, LOC101511210, LOC101494698, LOC101490640, LOC101504894, LOC101512420, LOC101495135, LOC101505371, LOC101491032, LOC101510721, TRNAN-GUU, LOC101495599, TRNAE-CUC, LOC101506173,
LOC101510649, LOC101515737, LOC101510700, LOC101513930, LOC101500469, LOC101508791, TRNAP-AGG, TRNAR-UCU, LOC101503352, LOC101489606, LOC105852014, LOC101503830, LOC105851250, trnN-GUU, LOC101506669, LOC101510839, LOC101488883, LOC101501561, LOC101496090, LOC101514998, LOC101505154, LOC101505725, LOC101509320, LOC105851863, LOC101490517,
LOC101491341, LOC105852535, LOC101495214, LOC101502970, LOC101490992, LOC101493587, LOC101495280, LOC101496219, LOC101491383, LOC101515472, LOC105851161, LOC101513341, LOC101493733, TRNAR-CCU, LOC101506895, LOC101511490, LOC101492519, LOC101498636, LOC101495724, LOC101495896, LOC105851520, LOC101503317, LOC101507366, LOC101504264, LOC105851429,
LOC101494163, LOC101515279, LOC101512260, LOC105851902, LOC101494725, LOC101489595, LOC101508867, LOC105852840, LOC101509536, LOC101489896, LOC105852952, LOC101489214, LOC101499903, LOC101493917, NAC2, LOC101509763, LOC101512516, LOC101513263, LOC101509220, LOC101495670, LOC101514274, LOC101511934, LOC105851350, LOC101504178, LOC101515247,
LOC101505264, LOC101492326, LOC101512607, TRNAR-ACG, LOC101504587, LOC101511301, LOC101502682, LOC101491023, LOC101514189, LOC101511385, LOC101496196, LOC101511071, LOC101488363, LOC101494956, LOC101509125, CYP73, LOC101489699, LOC101511502, LOC105852280, LOC105852954, LOC101503595, LOC101497409, LOC101506433, LOC101490297, LOC101488788,
LOC101494376, LOC101495522, LOC101505098, LOC101489831, LOC101506218, LOC105852296, LOC101495927, LOC101492947, LOC101513159

Regulon: LOC101513681 targets
Product: uncharacterized LOC101513681
